L-homocysteine biosynthesis in Nocardioides gansuensis

Class: Amino-acid biosynthesis. Proteins placed by automatic annotation (unreviewed entries).

Sub-pathway: L-homocysteine from S-adenosyl-L-homocysteine
Step 1 of 1: adenosylhomocysteinase (EC 3.13.2.1). Genes: ahcY (DDE18_07175, A0A2T8FBL8)
  S-adenosyl-L-homocysteine + H2O = L-homocysteine + adenosine [RHEA:21708]
